Acetyl-CoA biosynthesis in Allokutzneria albata

Class: Metabolic intermediate biosynthesis. Proteins placed by automatic annotation (unreviewed entries).

Sub-pathway: acetyl-CoA from acetate
Step 1 of 2: acetate kinase (EC 2.7.2.1). Genes: ackA (SAMN04489726_2594, A0A1G9USJ1), ackA (SAMN04489726_3097, A0A1G9VL22)
  acetate + ATP = acetyl phosphate + ADP [RHEA:11352]
